Organism: Streptomyces pristinaespiralis ATCC 25486. Proteins placed by automatic annotation (unreviewed entries).

Sub-pathway: AMP from ADP
Step 1 of 1: adenylate kinase (EC 2.7.4.3). Genes: adk (SSDG_04000, B5HFG0)
  AMP + ATP = 2 ADP [RHEA:12973]

Sub-pathway: AMP from adenine
Step 1 of 1: adenine phosphoribosyltransferase (EC 2.4.2.7). Genes: apt (SSDG_04347, B5HGR3)
  AMP + diphosphate = 5-phospho-alpha-D-ribose 1-diphosphate + adenine [RHEA:16609]

Pathway: AMP biosynthesis via salvage pathway (purine metabolism) in Streptomyces pristinaespiralis ATCC 25486.
